Organism: Rattus norvegicus (translated from human by orthology)
Modification: phosphorylation
Evidence: text mining, prediction, high-throughput screens or automatic expansion of pathway diagrams; not curated as such by hand; the effect may be indirect

Proteins and sites reported downstream:
Cdk5: Ser159 [REACH; PMID 24498195]
Gria1: Ser849 [Sparser; PMID 20395828, 22466122]; Ser863 [Sparser; PMID 20395828, 22466122]
Gria2: Ser880 [REACH, Sparser; PMID 19279258, 20696523, 22466122]
Grin2b: Tyr1472 [REACH; PMID 30846840]
Sqstm1: Ser402 [REACH; PMID 27846364]

Upstream protein: Tbca
Protein name: Tubulin-specific chaperone A